Riboflavin metabolism - Secundilactobacillus malefermentans
KEGG pathway lmae00740
Organism: Secundilactobacillus malefermentans (Prokaryotes > Bacteria > Bacilli > Secundilactobacillus)
Genes are placed on KEGG's reference pathway by orthology. The organism may not use every step.
Only part of this genome's gene assignments is listed here.
Class: Metabolism > Metabolism of cofactors and vitamins

[Reactions]
* 5-Amino-6-(5'-phospho-D-ribitylamino)uracil => 5-Amino-6-(1-D-ribitylamino)uracil. 5-Amino-6-(5'-phospho-D-ribitylamino)uracil + H2O <=> 5-Amino-6-(1-D-ribitylamino)uracil + Orthophosphate (R07280, EC 3.1.3.104). Catalysed by 5-amino-6-(5-phospho-D-ribitylamino)uracil phosphatase: FGL90_09575.
* Riboflavin => FMN. ATP + Riboflavin <=> ADP + FMN (R00549, EC 2.7.1.26). Catalysed by riboflavin kinase / FMN adenylyltransferase: FGL90_01880, ribF (FGL90_08920).
* FMN => FAD. ATP + FMN <=> Diphosphate + FAD (R00161, EC 2.7.7.2). Catalysed by riboflavin kinase / FMN adenylyltransferase: FGL90_01880, ribF.
* FMN => Reduced FMN. Reduced FMN + NADP+ <=> FMN + NADPH + H+ (R05706, EC 1.5.1.38). Catalysed by FMN reductase (NADPH): FGL90_05050.
* Dimethylallyl diphosphate => Dimethylallyl phosphate. Dimethylallyl diphosphate + H2O <=> Dimethylallyl phosphate + Orthophosphate (R12896, EC 3.6.1.-). Catalysed by ADP-ribose diphosphatase: FGL90_00990.
* Prenol => Dimethylallyl phosphate. Prenol + ATP <=> Dimethylallyl phosphate + ADP (R12897, EC 2.7.1.-). Catalysed by hydroxyethylthiazole kinase: thiM (FGL90_04885).
